Propanoate metabolism - Bacteroides zoogleoformans
KEGG pathway bzg00640
Organism: Bacteroides zoogleoformans (Prokaryotes > Bacteria > Bacteroidota > Bacteroides)
Genes are placed on KEGG's reference pathway by orthology. The organism may not use every step.
Class: Metabolism > Carbohydrate metabolism

[Propanoyl-CoA metabolism, propanoyl-CoA => succinyl-CoA (module M00741, partly present)]
1) Propanoyl-CoA => (S)-Methylmalonyl-CoA. Reaction R01859. No gene is listed for this step.
2) (S)-Methylmalonyl-CoA <=> (R)-Methylmalonyl-CoA. (R)-Methylmalonyl-CoA <=> (S)-Methylmalonyl-CoA (R02765, EC 5.1.99.1). Catalysed by methylmalonyl-CoA/ethylmalonyl-CoA epimerase: mce (C4H11_14065).
3) (R)-Methylmalonyl-CoA <=> Succinyl-CoA (R00833, EC 5.4.99.2). Catalysed by methylmalonyl-CoA mutase: C4H11_04320, mutA (C4H11_04325).

[Further reactions]
- Propanoyl-CoA <=> Propionyladenylate. Propionyladenylate + CoA <=> AMP + Propanoyl-CoA (R00926, EC 6.2.1.1). Catalysed by acetyl-CoA synthetase: C4H11_07905.
- Propionyladenylate <=> Propanoate. ATP + Propanoate <=> Diphosphate + Propionyladenylate (R01354, EC 6.2.1.1). Catalysed by acetyl-CoA synthetase: C4H11_07905.
- Propanoate <=> Propanoyl-CoA. ATP + Propanoate + CoA <=> ADP + Orthophosphate + Propanoyl-CoA (R00920, EC 6.2.1.13). Catalysed by acetate---CoA ligase (ADP-forming): C4H11_07855.
- Propanoyl phosphate <=> Propanoyl-CoA. Propanoyl-CoA + Orthophosphate <=> Propanoyl phosphate + CoA (R00921, EC 2.3.1.8). Catalysed by phosphate acetyltransferase: pta (C4H11_09460).
- Propanoyl-CoA => Succinyl-CoA. Propanoyl-CoA + Succinate <=> Succinyl-CoA + Propanoate (R11773, EC 2.8.3.27). Catalysed by propionyl-CoA:succinyl-CoA transferase: C4H11_09755.
- 2-Oxobutanoate <=> Propanoyl-CoA. 2-Oxobutanoate + CoA <=> Propanoyl-CoA + Formate (R06987, EC 2.3.1.54). Catalysed by formate C-acetyltransferase: C4H11_00755.
- Enzyme N6-(dihydrolipoyl)lysine => Enzyme N6-(lipoyl)lysine. Enzyme N6-(dihydrolipoyl)lysine + NAD+ <=> Enzyme N6-(lipoyl)lysine + NADH + H+ (R07618, EC 1.8.1.4). Catalysed by dihydrolipoyl dehydrogenase: lpdA (C4H11_09335).
- Propanoate <=> Propanoyl phosphate. ATP + Propanoate <=> ADP + Propanoyl phosphate (R01353, EC 2.7.2.1). Catalysed by acetate kinase: C4H11_09455.
